2817478.3 (emmamglass/ProbioticsAndWomensHealth): Sphingolipid metabolism
Organism: Bacillus hominis
5 reactions and 5 genes.
The model file names no subsystems; reactions are grouped by the subsystem or pathway that their identifiers have in BiGG, VMH, KEGG or MetaCyc, so a group may be only a fragment of its pathway.
The model names genes by KEGG entries, such as bwe:BcerKBAB4_0592. These are probably homologs, not this organism's own genes.

reaction | equation | compartment | EC | gene rule | PMID
Sphingomyelin cholinephosphohydrolase | Sphingomyelin + H2O <-> Ceramide + Phosphocholine + H+ | cytosol | 3.1.4.12 | bwe:BcerKBAB4_0592 | -
N-Acylsphingosine amidohydrolase | H2O + Ceramide <-> Sphingoid + Fatty acid | cytosol | 3.5.1.23 | aswu:HUW51_15690 | -
Sulfatide sulfohydrolase | Sulfatide + H2O <-> Sulfate + H+ + Cerebroside | cytosol | 3.1.6.1, 3.1.6.8 | vir:X953_15095 | -
Acylneuraminyl hydrolase | Cerebroside + 5-acetamido-3,5-dideoxy-D-glycero-beta-D-galacto-non-2-ulopyranosonate <-> GM4 + H2O | cytosol | 3.2.1.18 | roo:G5S37_06950 | -
R06099 | LacCer + H2O <-> alpha-D-Galactose + Glucocerebroside | cytosol | 3.2.1.23 | kpnk:BN49_2708 | -